Organism: Tannockella kyphosi BP52G, genome GCF_021054785.1 (Erysipelotrichia); 11 of 16 orthologous groups of one pathway present.

- RsmA, 16S rRNA A1518 and A1519 N6-dimethyltransferase RsmA/KsgA/DIM1 (COG0030; EC 2.1.1.182): LRR82_RS10050 (WP_249029306.1, 269 aa)
  adenosine(1518)/adenosine(1519) in 16S rRNA + 4 S-adenosyl-L-methionine = N(6)-dimethyladenosine(1518)/N(6)-dimethyladenosine(1519) in 16S rRNA + 4 S-adenosyl-L-homocysteine + 4 H(+)
- RsmB, 16S rRNA C967 or C1407 C5-methylase, RsmB/RsmF family (COG0144; EC 2.1.1.176): LRR82_RS01165 (WP_249029690.1, 416 aa), LRR82_RS06920 (WP_249028705.1, 442 aa)
  cytidine(967) in 16S rRNA + S-adenosyl-L-methionine = 5-methylcytidine(967) in 16S rRNA + S-adenosyl-L-homocysteine + H(+)
- RsmC, 16S rRNA G1207 or 23S rRNA G1835 methylase RsmC/RlmG (COG2813; EC 2.1.1.172;EC 2.1.1.174): LRR82_RS10815 (WP_249029461.1, 200 aa)
  guanosine(1207) in 16S rRNA + S-adenosyl-L-methionine = N(2)-methylguanosine(1207) in 16S rRNA + S-adenosyl-L-homocysteine + H(+); guanosine(1835) in 23S rRNA + S-adenosyl-L-methionine = N(2)-methylguanosine(1835) in 23S rRNA + S-adenosyl-L-homocysteine + H(+)
- RsmD, 16S rRNA G966 N2-methylase RsmD (COG0742; EC 2.1.1.171): LRR82_RS06730 (WP_249028669.1, 183 aa)
  guanosine(966) in 16S rRNA + S-adenosyl-L-methionine = N(2)-methylguanosine(966) in 16S rRNA + S-adenosyl-L-homocysteine + H(+)
- RsmE, 16S rRNA U1498 N3-methylase RsmE (COG1385; EC 2.1.1.193): LRR82_RS01200 (WP_249029697.1, 243 aa)
  uridine(1498) in 16S rRNA + S-adenosyl-L-methionine = N(3)-methyluridine(1498) in 16S rRNA + S-adenosyl-L-homocysteine + H(+)
- RsmG, 16S rRNA G527 N7-methylase RsmG (COG0357; EC 2.1.1.170): LRR82_RS10100 (WP_249029320.1, 234 aa)
  guanosine(527) in 16S rRNA + S-adenosyl-L-methionine = N(7)-methylguanosine(527) in 16S rRNA + S-adenosyl-L-homocysteine
- RmsH, 16S rRNA C1402 N4-methylase RsmH (COG0275; EC 2.1.1.199): LRR82_RS02975 (WP_249030014.1, 315 aa), LRR82_RS05895 (WP_249028509.1, 352 aa)
  cytidine(1402) in 16S rRNA + S-adenosyl-L-methionine = N(4)-methylcytidine(1402) in 16S rRNA + S-adenosyl-L-homocysteine + H(+)
- RsmI, 16S rRNA C1402 (ribose-2'-O) methylase RsmI (COG0313; EC 2.1.1.198): LRR82_RS10025 (WP_249029299.1, 283 aa)
  cytidine(1402) in 16S rRNA + S-adenosyl-L-methionine = 2'-O-methylcytidine(1402) in 16S rRNA + S-adenosyl-L-homocysteine + H(+)
- RimM, 16S rRNA maturation factor RimM (COG0806): LRR82_RS05275 (WP_249030485.1, 168 aa)
- RsuA, 16S rRNA U516 or 23S rRNA U2605 pseudouridylate synthase RsuA (COG1187; EC 5.4.99.19): LRR82_RS05035 (WP_249030440.1, 237 aa), LRR82_RS06970 (WP_249028715.1, 238 aa)
  uridine(516) in 16S rRNA = pseudouridine(516) in 16S rRNA
- YbeY, 16S rRNA maturation RNase YbeY (COG0319): LRR82_RS04070 (WP_249030251.1, 153 aa)
Not found in this genome: IMP4 (COG2136), Nop10 (COG2260), Tsr3 (COG2042), GAR1 (COG3277), RlmE (COG0293)

Pathway or system: 16S rRNA modification.
